# Steroid degradation - Pseudoalteromonas carrageenovora
KEGG pathway pcar00984
Organism: Pseudoalteromonas carrageenovora (Prokaryotes > Bacteria > other Gammaproteobacteria > Pseudoalteromonas)
Derived from the reference map by orthology, which does not show that the pathway is active here.
Class: Metabolism > Xenobiotics biodegradation and metabolism

[Reactions]
3-[(3aS,4S,5R,7aS)-5-Hydroxy-7a-methyl-1-oxooctahydro-1H-inden-4-yl]-3-oxopropanoyl-CoA => Acetyl-CoA + (3aS,4S,5R,7aS)-5-Hydroxy-7a-methyl-1-oxooctahydro-1H-indene-4-carboxyl-CoA. 3-[(3aS,4S,5R,7aS)-5-Hydroxy-7a-methyl-1-oxooctahydro-1H-inden-4-yl]-3-oxopropanoyl-CoA + CoA <=> (3aS,4S,5R,7aS)-5-Hydroxy-7a-methyl-1-oxooctahydro-1H-indene-4-carboxyl-CoA + Acetyl-CoA (R13479, EC 2.3.1.16). Catalysed by acetyl-CoA acyltransferase: PC2016_0010, PC2016_2252.
9-Carboxy-6-methyl-3,7-dioxononanoyl-CoA => Acetyl-CoA + 7-Carboxy-4-methyl-5-oxoheptanoyl-CoA. 9-Carboxy-6-methyl-3,7-dioxononanoyl-CoA + CoA <=> 7-Carboxy-4-methyl-5-oxoheptanoyl-CoA + Acetyl-CoA (R13483, EC 2.3.1.16). Catalysed by acetyl-CoA acyltransferase: PC2016_0010, PC2016_2252.
3,24-Dioxocholest-4-en-26-oyl-CoA => Propanoyl-CoA + 3-Oxochol-4-en-24-oyl-CoA. 3,24-Dioxocholest-4-en-26-oyl-CoA + CoA <=> 3-Oxochol-4-en-24-oyl-CoA + Propanoyl-CoA (R13467, EC 2.3.1.16). Catalysed by acetyl-CoA acyltransferase: PC2016_0010, PC2016_2252.
3,22-Dioxochol-4-en-24-oyl-CoA => Acetyl-CoA + 3-Oxopregnene-20-carboxyl-CoA. 3,22-Dioxochol-4-en-24-oyl-CoA + CoA <=> 3-Oxopregnene-20-carboxyl-CoA + Acetyl-CoA (R13471, EC 2.3.1.16). Catalysed by acetyl-CoA acyltransferase: PC2016_0010, PC2016_2252.
